Myo-inositol biosynthesis in Erysipelothrix inopinata

Class: Polyol metabolism. Proteins placed by automatic annotation (unreviewed entries).

Sub-pathway: myo-inositol from D-glucose 6-phosphate
Step 2 of 2: inositol-phosphate phosphatase (EC 3.1.3.25). Genes: H9L01_03530 (A0A7G9S0S1)
  a myo-inositol phosphate + H2O = myo-inositol + phosphate [RHEA:24056]
